5-methoxycarbonylmethyl-2-thiouridine-tRNA biosynthesis in Aspergillus tamarii

Class: tRNA modification. Proteins placed by automatic annotation (unreviewed entries).

Member: molybdopterin synthase sulfurtransferase (EC 2.8.1.11); molybdopterin-synthase adenylyltransferase (EC 2.7.7.80). Genes: uba4 (BDV40DRAFT_94965, A0A5N6VBH5)
  [molybdopterin-synthase sulfur-carrier protein]-C-terminal Gly-Gly-AMP + S-sulfanyl-L-cysteinyl-[cysteine desulfurase] + AH2 = [molybdopterin-synthase sulfur-carrier protein]-C-terminal-Gly-aminoethanethioate + L-cysteinyl-[cysteine desulfurase] + A + AMP + 2 H(+) [RHEA:48612]
  [molybdopterin-synthase sulfur-carrier protein]-C-terminal Gly-Gly + ATP + H(+) = [molybdopterin-synthase sulfur-carrier protein]-C-terminal Gly-Gly-AMP + diphosphate [RHEA:43616]
Member: tRNA carboxymethyluridine synthase (EC 2.3.1.311). Genes: BDV40DRAFT_286481 (A0A5N6V4Y9)
  uridine(34) in tRNA + acetyl-CoA + S-adenosyl-L-methionine + H2O = 5-(carboxymethyl)uridine(34) in tRNA + 5'-deoxyadenosine + L-methionine + CoA + 2 H(+) [RHEA:61020]
Other members. Genes: BDV40DRAFT_293513 (A0A5N6UCX9), BDV40DRAFT_51931 (A0A5N6UGN3), BDV40DRAFT_37690 (A0A5N6UHZ0), BDV40DRAFT_273537 (A0A5N6UL78), NCS6 (BDV40DRAFT_262819, A0A5N6UXR6), BDV40DRAFT_120998 (A0A5N6UZW8), NCS2 (BDV40DRAFT_71139, A0A5N6V2Y6)
